Organism: Candidatus Nanopelagicus abundans. Proteins placed by automatic annotation (unreviewed entries).

Sub-pathway: FMN from riboflavin (ATP route)
Step 1 of 1: riboflavin kinase (EC 2.7.1.26); FAD synthase (EC 2.7.7.2). Genes: B1sIIB91_04045 (A0A249L4U6)
  riboflavin + ATP = FMN + ADP + H(+) [RHEA:14357]
  FMN + ATP + H(+) = FAD + diphosphate [RHEA:17237]

Pathway: FMN biosynthesis (cofactor biosynthesis) in Candidatus Nanopelagicus abundans.
